# Eucgr.I00663 targets

Organism: Eucalyptus grandis
Source: PlantRegMap
Method: promoter scan with the factor's binding motif, no further support

Genes with the motif in their promoter (1007):
Eucgr.A00040 Eucgr.A00055 Eucgr.A00257 Eucgr.A00268 Eucgr.A00393 Eucgr.A00395 Eucgr.A00414 Eucgr.A00492 Eucgr.A00501 Eucgr.A00522 Eucgr.A00607 Eucgr.A00613 Eucgr.A00626 Eucgr.A00629 Eucgr.A00640 Eucgr.A00724 Eucgr.A00725 Eucgr.A00727 Eucgr.A00766 Eucgr.A00802 Eucgr.A00855 Eucgr.A00870 Eucgr.A00872 Eucgr.A00889 Eucgr.A00914
Eucgr.A00966 Eucgr.A00998 Eucgr.A01021 Eucgr.A01045 Eucgr.A01130 Eucgr.A01144 Eucgr.A01158 Eucgr.A01159 Eucgr.A01194 Eucgr.A01218 Eucgr.A01221 Eucgr.A01226 Eucgr.A01259 Eucgr.A01285 Eucgr.A01326 Eucgr.A01327 Eucgr.A01328 Eucgr.A01334 Eucgr.A01397 Eucgr.A01409 Eucgr.A01411 Eucgr.A01426 Eucgr.A01448 Eucgr.A01477 Eucgr.A01505
Eucgr.A01518 Eucgr.A01524 Eucgr.A01527 Eucgr.A01538 Eucgr.A01544 Eucgr.A01589 Eucgr.A01660 Eucgr.A01695 Eucgr.A01740 Eucgr.A01753 Eucgr.A01754 Eucgr.A01880 Eucgr.A01927 Eucgr.A01955 Eucgr.A01960 Eucgr.A01991 Eucgr.A02023 Eucgr.A02038 Eucgr.A02047 Eucgr.A02050 Eucgr.A02072 Eucgr.A02105 Eucgr.A02143 Eucgr.A02153 Eucgr.A02158
Eucgr.A02168 Eucgr.A02184 Eucgr.A02205 Eucgr.A02209 Eucgr.A02214 Eucgr.A02216 Eucgr.A02219 Eucgr.A02227 Eucgr.A02243 Eucgr.A02331 Eucgr.A02361 Eucgr.A02457 Eucgr.A02459 Eucgr.A02460 Eucgr.A02477 Eucgr.A02495 Eucgr.A02679 Eucgr.A02695 Eucgr.A02699 Eucgr.A02703 Eucgr.A02738 Eucgr.A02821 Eucgr.A02882 Eucgr.A02954 Eucgr.A02967
Eucgr.A02984 Eucgr.B00040 Eucgr.B00131 Eucgr.B00161 Eucgr.B00230 Eucgr.B00264 Eucgr.B00265 Eucgr.B00271 Eucgr.B00274 Eucgr.B00366 Eucgr.B00494 Eucgr.B00524 Eucgr.B00638 Eucgr.B00667 Eucgr.B00694 Eucgr.B00833 Eucgr.B00838 Eucgr.B00870 Eucgr.B00907 Eucgr.B00949 Eucgr.B00995 Eucgr.B01030 Eucgr.B01054 Eucgr.B01058 Eucgr.B01066
Eucgr.B01088 Eucgr.B01112 Eucgr.B01123 Eucgr.B01230 Eucgr.B01313 Eucgr.B01403 Eucgr.B01405 Eucgr.B01461 Eucgr.B01516 Eucgr.B01517 Eucgr.B01805 Eucgr.B01999 Eucgr.B02029 Eucgr.B02030 Eucgr.B02039 Eucgr.B02066 Eucgr.B02110 Eucgr.B02132 Eucgr.B02179 Eucgr.B02232 Eucgr.B02272 Eucgr.B02275 Eucgr.B02298 Eucgr.B02307 Eucgr.B02312
Eucgr.B02320 Eucgr.B02324 Eucgr.B02363 Eucgr.B02473 Eucgr.B02584 Eucgr.B02614 Eucgr.B02622 Eucgr.B02683 Eucgr.B02725 Eucgr.B02733 Eucgr.B02736 Eucgr.B02783 Eucgr.B02864 Eucgr.B02871 Eucgr.B02878 Eucgr.B02905 Eucgr.B03010 Eucgr.B03018 Eucgr.B03036 Eucgr.B03083 Eucgr.B03103 Eucgr.B03126 Eucgr.B03219 Eucgr.B03224 Eucgr.B03227
Eucgr.B03287 Eucgr.B03307 Eucgr.B03356 Eucgr.B03390 Eucgr.B03582 Eucgr.B03623 Eucgr.B03689 Eucgr.B03705 Eucgr.B03728 Eucgr.B03735 Eucgr.B03801 Eucgr.B03837 Eucgr.B03861 Eucgr.B03894 Eucgr.B03982 Eucgr.B03986 Eucgr.C00006 Eucgr.C00034 Eucgr.C00191 Eucgr.C00214 Eucgr.C00226 Eucgr.C00234 Eucgr.C00299 Eucgr.C00300 Eucgr.C00312
Eucgr.C00319 Eucgr.C00336 Eucgr.C00349 Eucgr.C00583 Eucgr.C00642 Eucgr.C00646 Eucgr.C00773 Eucgr.C00842 Eucgr.C00915 Eucgr.C00918 Eucgr.C01041 Eucgr.C01077 Eucgr.C01172 Eucgr.C01205 Eucgr.C01248 Eucgr.C01302 Eucgr.C01334 Eucgr.C01362 Eucgr.C01400 Eucgr.C01405 Eucgr.C01410 Eucgr.C01413 Eucgr.C01418 Eucgr.C01428 Eucgr.C01440
Eucgr.C01464 Eucgr.C01524 Eucgr.C01569 Eucgr.C01612 Eucgr.C01686 Eucgr.C01838 Eucgr.C01895 Eucgr.C02102 Eucgr.C02115 Eucgr.C02137 Eucgr.C02152 Eucgr.C02198 Eucgr.C02205 Eucgr.C02267 Eucgr.C02284 Eucgr.C02294 Eucgr.C02307 Eucgr.C02308 Eucgr.C02330 Eucgr.C02335 Eucgr.C02339 Eucgr.C02364 Eucgr.C02429 Eucgr.C02501 Eucgr.C02634
Eucgr.C02667 Eucgr.C02735 Eucgr.C02742 Eucgr.C02766 Eucgr.C02815 Eucgr.C02872 Eucgr.C02896 Eucgr.C02964 Eucgr.C02982 Eucgr.C03003 Eucgr.C03262 Eucgr.C03287 Eucgr.C03292 Eucgr.C03321 Eucgr.C03391 Eucgr.C03433 Eucgr.C03434 Eucgr.C03456 Eucgr.C03541 Eucgr.C03588 Eucgr.C03734 Eucgr.C03986 Eucgr.C04011 Eucgr.C04056 Eucgr.C04108
Eucgr.C04123 Eucgr.C04175 Eucgr.C04178 Eucgr.C04213 Eucgr.C04236 Eucgr.C04263 Eucgr.C04317 Eucgr.C04354 Eucgr.D00004 Eucgr.D00013 Eucgr.D00033 Eucgr.D00097 Eucgr.D00098 Eucgr.D00281 Eucgr.D00352 Eucgr.D00427 Eucgr.D00485 Eucgr.D00520 Eucgr.D00576 Eucgr.D00577 Eucgr.D00636 Eucgr.D00723 Eucgr.D00737 Eucgr.D00762 Eucgr.D00830
Eucgr.D00831 Eucgr.D00955 Eucgr.D01078 Eucgr.D01147 Eucgr.D01170 Eucgr.D01196 Eucgr.D01224 Eucgr.D01232 Eucgr.D01235 Eucgr.D01247 Eucgr.D01308 Eucgr.D01333 Eucgr.D01366 Eucgr.D01442 Eucgr.D01624 Eucgr.D01628 Eucgr.D01642 Eucgr.D01682 Eucgr.D01734 Eucgr.D01766 Eucgr.D01768 Eucgr.D01787 Eucgr.D01825 Eucgr.D01845 Eucgr.D01946
Eucgr.D01983 Eucgr.D01987 Eucgr.D02000 Eucgr.D02081 Eucgr.D02158 Eucgr.D02309 Eucgr.D02343 Eucgr.D02442 Eucgr.D02464 Eucgr.D02491 Eucgr.D02499 Eucgr.D02609 Eucgr.D02636 Eucgr.E00048 Eucgr.E00053 Eucgr.E00204 Eucgr.E00276 Eucgr.E00282 Eucgr.E00292 Eucgr.E00293 Eucgr.E00303 Eucgr.E00305 Eucgr.E00328 Eucgr.E00441 Eucgr.E00483
Eucgr.E00492 Eucgr.E00536 Eucgr.E00604 Eucgr.E00641 Eucgr.E00644 Eucgr.E00679 Eucgr.E00696 Eucgr.E00752 Eucgr.E00762 Eucgr.E00856 Eucgr.E00858 Eucgr.E00900 Eucgr.E00939 Eucgr.E01009 Eucgr.E01036 Eucgr.E01067 Eucgr.E01069 Eucgr.E01134 Eucgr.E01216 Eucgr.E01218 Eucgr.E01240 Eucgr.E01322 Eucgr.E01323 Eucgr.E01326 Eucgr.E01426
Eucgr.E01469 Eucgr.E01500 Eucgr.E01549 Eucgr.E01610 Eucgr.E01727 Eucgr.E01764 Eucgr.E01883 Eucgr.E01887 Eucgr.E01894 Eucgr.E01962 Eucgr.E02063 Eucgr.E02064 Eucgr.E02065 Eucgr.E02066 Eucgr.E02068 Eucgr.E02069 Eucgr.E02080 Eucgr.E02315 Eucgr.E02380 Eucgr.E02407 Eucgr.E02415 Eucgr.E02454 Eucgr.E02466 Eucgr.E02469 Eucgr.E02687
Eucgr.E02771 Eucgr.E02853 Eucgr.E03200 Eucgr.E03222 Eucgr.E03298 Eucgr.E03468 Eucgr.E03472 Eucgr.E03612 Eucgr.E03634 Eucgr.E03637 Eucgr.E03818 Eucgr.E03856 Eucgr.E03959 Eucgr.E03983 Eucgr.E03990 Eucgr.E04040 Eucgr.E04043 Eucgr.E04051 Eucgr.E04249 Eucgr.F00032 Eucgr.F00095 Eucgr.F00166 Eucgr.F00187 Eucgr.F00193 Eucgr.F00196
Eucgr.F00198 Eucgr.F00204 Eucgr.F00216 Eucgr.F00302 Eucgr.F00327 Eucgr.F00329 Eucgr.F00338 Eucgr.F00340 Eucgr.F00366 Eucgr.F00464 Eucgr.F00496 Eucgr.F00498 Eucgr.F00558 Eucgr.F00674 Eucgr.F00691 Eucgr.F00718 Eucgr.F00736 Eucgr.F00969 Eucgr.F01006 Eucgr.F01090 Eucgr.F01165 Eucgr.F01170 Eucgr.F01175 Eucgr.F01251 Eucgr.F01316
Eucgr.F01397 Eucgr.F01424 Eucgr.F01425 Eucgr.F01438 Eucgr.F01485 Eucgr.F01510 Eucgr.F01540 Eucgr.F01557 Eucgr.F01584 Eucgr.F01620 Eucgr.F01625 Eucgr.F01658 Eucgr.F01673 Eucgr.F01726 Eucgr.F01755 Eucgr.F01784 Eucgr.F01785 Eucgr.F01790 Eucgr.F01905 Eucgr.F01994 Eucgr.F02016 Eucgr.F02020 Eucgr.F02036 Eucgr.F02082 Eucgr.F02083
Eucgr.F02155 Eucgr.F02167 Eucgr.F02174 Eucgr.F02213 Eucgr.F02302 Eucgr.F02319 Eucgr.F02343 Eucgr.F02346 Eucgr.F02360 Eucgr.F02545 Eucgr.F02583 Eucgr.F02588 Eucgr.F02631 Eucgr.F02650 Eucgr.F02722 Eucgr.F02737 Eucgr.F02804 Eucgr.F02847 Eucgr.F02855 Eucgr.F02943 Eucgr.F02945 Eucgr.F03025 Eucgr.F03054 Eucgr.F03056 Eucgr.F03063
Eucgr.F03142 Eucgr.F03161 Eucgr.F03181 Eucgr.F03209 Eucgr.F03230 Eucgr.F03274 Eucgr.F03335 Eucgr.F03341 Eucgr.F03432 Eucgr.F03533 Eucgr.F03603 Eucgr.F03628 Eucgr.F03631 Eucgr.F03659 Eucgr.F03693 Eucgr.F03704 Eucgr.F03770 Eucgr.F03793 Eucgr.F03808 Eucgr.F03814 Eucgr.F03873 Eucgr.F03898 Eucgr.F03965 Eucgr.F03973 Eucgr.F04116
Eucgr.F04128 Eucgr.F04407 Eucgr.F04466 Eucgr.F04468 Eucgr.F04490 Eucgr.G00029 Eucgr.G00045 Eucgr.G00085 Eucgr.G00121 Eucgr.G00149 Eucgr.G00158 Eucgr.G00178 Eucgr.G00181 Eucgr.G00279 Eucgr.G00300 Eucgr.G00548 Eucgr.G00560 Eucgr.G00565 Eucgr.G00568 Eucgr.G00570 Eucgr.G00657 Eucgr.G00745 Eucgr.G00815 Eucgr.G00985 Eucgr.G01119
Eucgr.G01121 Eucgr.G01201 Eucgr.G01202 Eucgr.G01293 Eucgr.G01294 Eucgr.G01363 Eucgr.G01398 Eucgr.G01405 Eucgr.G01417 Eucgr.G01430 Eucgr.G01451 Eucgr.G01459 Eucgr.G01572 Eucgr.G01663 Eucgr.G01685 Eucgr.G01749 Eucgr.G01765 Eucgr.G01814 Eucgr.G01917 Eucgr.G01946 Eucgr.G01949 Eucgr.G01971 Eucgr.G01978 Eucgr.G01981 Eucgr.G02024
Eucgr.G02109 Eucgr.G02210 Eucgr.G02214 Eucgr.G02318 Eucgr.G02321 Eucgr.G02341 Eucgr.G02348 Eucgr.G02359 Eucgr.G02398 Eucgr.G02403 Eucgr.G02418 Eucgr.G02477 Eucgr.G02490 Eucgr.G02521 Eucgr.G02548 Eucgr.G02549 Eucgr.G02561 Eucgr.G02598 Eucgr.G02636 Eucgr.G02653 Eucgr.G02705 Eucgr.G02755 Eucgr.G02756 Eucgr.G02782 Eucgr.G02824
Eucgr.G02848 Eucgr.G02874 Eucgr.G02885 Eucgr.G02921 Eucgr.G02982 Eucgr.G03014 Eucgr.G03063 Eucgr.G03116 Eucgr.G03138 Eucgr.G03183 Eucgr.G03365 Eucgr.H00055 Eucgr.H00059 Eucgr.H00094 Eucgr.H00114 Eucgr.H00117 Eucgr.H00206 Eucgr.H00214 Eucgr.H00217 Eucgr.H00248 Eucgr.H00249 Eucgr.H00255 Eucgr.H00306 Eucgr.H00320 Eucgr.H00417
Eucgr.H00423 Eucgr.H00429 Eucgr.H00501 Eucgr.H00551 Eucgr.H00563 Eucgr.H00615 Eucgr.H00674 Eucgr.H00689 Eucgr.H00700 Eucgr.H00730 Eucgr.H00739 Eucgr.H00830 Eucgr.H00879 Eucgr.H00881 Eucgr.H00931 Eucgr.H00969 Eucgr.H01110 Eucgr.H01154 Eucgr.H01164 Eucgr.H01192 Eucgr.H01212 Eucgr.H01234 Eucgr.H01235 Eucgr.H01250 Eucgr.H01317
Eucgr.H01485 Eucgr.H01491 Eucgr.H01494 Eucgr.H01495 Eucgr.H01534 Eucgr.H01569 Eucgr.H01604 Eucgr.H01637 Eucgr.H01672 Eucgr.H01918 Eucgr.H01922 Eucgr.H01928 Eucgr.H02040 Eucgr.H02102 Eucgr.H02119 Eucgr.H02213 Eucgr.H02227 Eucgr.H02261 Eucgr.H02262 Eucgr.H02313 Eucgr.H02345 Eucgr.H02358 Eucgr.H02400 Eucgr.H02495 Eucgr.H02532
Eucgr.H02664 Eucgr.H02665 Eucgr.H02679 Eucgr.H02736 Eucgr.H02776 Eucgr.H02830 Eucgr.H02867 Eucgr.H03080 Eucgr.H03096 Eucgr.H03107 Eucgr.H03129 Eucgr.H03147 Eucgr.H03362 Eucgr.H03383 Eucgr.H03428 Eucgr.H03471 Eucgr.H03560 Eucgr.H03641 Eucgr.H03746 Eucgr.H03835 Eucgr.H03925 Eucgr.H03996 Eucgr.H04063 Eucgr.H04070 Eucgr.H04111
Eucgr.H04119 Eucgr.H04120 Eucgr.H04138 Eucgr.H04199 Eucgr.H04200 Eucgr.H04202 Eucgr.H04206 Eucgr.H04253 Eucgr.H04308 Eucgr.H04395 Eucgr.H04428 Eucgr.H04484 Eucgr.H04568 Eucgr.H04683 Eucgr.H04712 Eucgr.H04752 Eucgr.H04799 Eucgr.H04826 Eucgr.H04905 Eucgr.H04906 Eucgr.H04907 Eucgr.H05010 Eucgr.I00004 Eucgr.I00007 Eucgr.I00055
Eucgr.I00111 Eucgr.I00173 Eucgr.I00179 Eucgr.I00255 Eucgr.I00279 Eucgr.I00280 Eucgr.I00428 Eucgr.I00503 Eucgr.I00543 Eucgr.I00555 Eucgr.I00660 Eucgr.I00929 Eucgr.I00988 Eucgr.I01020 Eucgr.I01041 Eucgr.I01042 Eucgr.I01129 Eucgr.I01134 Eucgr.I01141 Eucgr.I01156 Eucgr.I01157 Eucgr.I01162 Eucgr.I01180 Eucgr.I01242 Eucgr.I01261
Eucgr.I01309 Eucgr.I01392 Eucgr.I01439 Eucgr.I01476 Eucgr.I01530 Eucgr.I01545 Eucgr.I01621 Eucgr.I01727 Eucgr.I01751 Eucgr.I01755 Eucgr.I01757 Eucgr.I01785 Eucgr.I01790 Eucgr.I01805 Eucgr.I01900 Eucgr.I01931 Eucgr.I01940 Eucgr.I01959 Eucgr.I01994 Eucgr.I02007 Eucgr.I02030 Eucgr.I02066 Eucgr.I02085 Eucgr.I02113 Eucgr.I02117
Eucgr.I02199 Eucgr.I02231 Eucgr.I02284 Eucgr.I02297 Eucgr.I02304 Eucgr.I02307 Eucgr.I02362 Eucgr.I02371 Eucgr.I02372 Eucgr.I02438 Eucgr.I02587 Eucgr.I02589 Eucgr.I02710 Eucgr.I02714 Eucgr.I02723 Eucgr.I02773 Eucgr.J00006 Eucgr.J00023 Eucgr.J00171 Eucgr.J00180 Eucgr.J00227 Eucgr.J00232 Eucgr.J00384 Eucgr.J00428 Eucgr.J00432
Eucgr.J00434 Eucgr.J00559 Eucgr.J00598 Eucgr.J00621 Eucgr.J00634 Eucgr.J00754 Eucgr.J00776 Eucgr.J00793 Eucgr.J00807 Eucgr.J00847 Eucgr.J00887 Eucgr.J00893 Eucgr.J00973 Eucgr.J01037 Eucgr.J01054 Eucgr.J01076 Eucgr.J01079 Eucgr.J01082 Eucgr.J01112 Eucgr.J01178 Eucgr.J01212 Eucgr.J01316 Eucgr.J01346 Eucgr.J01358 Eucgr.J01394
Eucgr.J01592 Eucgr.J01604 Eucgr.J01698 Eucgr.J01708 Eucgr.J01825 Eucgr.J01830 Eucgr.J01849 Eucgr.J01857 Eucgr.J01868 Eucgr.J01873 Eucgr.J01897 Eucgr.J01909 Eucgr.J01911 Eucgr.J01915 Eucgr.J01929 Eucgr.J01943 Eucgr.J02063 Eucgr.J02065 Eucgr.J02070 Eucgr.J02104 Eucgr.J02145 Eucgr.J02155 Eucgr.J02253 Eucgr.J02266 Eucgr.J02334
Eucgr.J02338 Eucgr.J02352 Eucgr.J02386 Eucgr.J02423 Eucgr.J02424 Eucgr.J02428 Eucgr.J02461 Eucgr.J02529 Eucgr.J02563 Eucgr.J02612 Eucgr.J02613 Eucgr.J02626 Eucgr.J02661 Eucgr.J02808 Eucgr.J02824 Eucgr.J02855 Eucgr.J02869 Eucgr.J02955 Eucgr.J02982 Eucgr.J02983 Eucgr.J03027 Eucgr.J03100 Eucgr.J03136 Eucgr.J03143 Eucgr.K00087
Eucgr.K00227 Eucgr.K00255 Eucgr.K00276 Eucgr.K00327 Eucgr.K00329 Eucgr.K00395 Eucgr.K00407 Eucgr.K00553 Eucgr.K00588 Eucgr.K00670 Eucgr.K00769 Eucgr.K00877 Eucgr.K00893 Eucgr.K00937 Eucgr.K00951 Eucgr.K00978 Eucgr.K00991 Eucgr.K01008 Eucgr.K01027 Eucgr.K01126 Eucgr.K01140 Eucgr.K01231 Eucgr.K01233 Eucgr.K01270 Eucgr.K01273
Eucgr.K01290 Eucgr.K01392 Eucgr.K01536 Eucgr.K01617 Eucgr.K01651 Eucgr.K01657 Eucgr.K01677 Eucgr.K01702 Eucgr.K01751 Eucgr.K01752 Eucgr.K01808 Eucgr.K01813 Eucgr.K01910 Eucgr.K02043 Eucgr.K02122 Eucgr.K02245 Eucgr.K02255 Eucgr.K02258 Eucgr.K02267 Eucgr.K02285 Eucgr.K02331 Eucgr.K02455 Eucgr.K02518 Eucgr.K02547 Eucgr.K02556
Eucgr.K02566 Eucgr.K02713 Eucgr.K02834 Eucgr.K02924 Eucgr.K02946 Eucgr.K02947 Eucgr.K02971 Eucgr.K03004 Eucgr.K03133 Eucgr.K03330 Eucgr.K03400 Eucgr.K03421 Eucgr.K03477 Eucgr.K03498 Eucgr.K03542 Eucgr.K03543 Eucgr.K03559 Eucgr.K03561 Eucgr.K03570 Eucgr.L00118 Eucgr.L00148 Eucgr.L00149 Eucgr.L00270 Eucgr.L00344 Eucgr.L00578
Eucgr.L00627 Eucgr.L00681 Eucgr.L00687 Eucgr.L00744 Eucgr.L00788 Eucgr.L00828 Eucgr.L00865 Eucgr.L01010 Eucgr.L01204 Eucgr.L01274 Eucgr.L01280 Eucgr.L01284 Eucgr.L01293 Eucgr.L01367 Eucgr.L01371 Eucgr.L01407 Eucgr.L01413 Eucgr.L01450 Eucgr.L01482 Eucgr.L01507 Eucgr.L01538 Eucgr.L01608 Eucgr.L01642 Eucgr.L01879 Eucgr.L01944
Eucgr.L01973 Eucgr.L01975 Eucgr.L01976 Eucgr.L01981 Eucgr.L01987 Eucgr.L02014 Eucgr.L02072 Eucgr.L02112 Eucgr.L02321 Eucgr.L02330 Eucgr.L02339 Eucgr.L02396 Eucgr.L02546 Eucgr.L02575 Eucgr.L02646 Eucgr.L02707 Eucgr.L02822 Eucgr.L02872 Eucgr.L02884 Eucgr.L02938 Eucgr.L03199 Eucgr.L03206 Eucgr.L03275 Eucgr.L03296 Eucgr.L03396
Eucgr.L03404 Eucgr.L03465 Eucgr.L03582 Eucgr.L03626 Eucgr.L03660 Eucgr.L03666 Eucgr.L03743
